One subsystem of EMBL GEMs Zobellia uliginosa MAR 2009 138, a genome-scale metabolic model of Zobellia uliginosa MAR 2009 138: 107 reactions and 15 genes.
The model file names no subsystems; reactions are grouped by the subsystem or pathway that their identifiers have in BiGG, VMH, KEGG or MetaCyc, so a group may be only a fragment of its pathway.

- 2-Acyl-sn-glycero-3-phosphoglycerol (n-C12:0) + ATP + Dodecanoate (n-C12:0) => AMP + Phosphatidylglycerol (didodecanoyl, n-C12:0) + Diphosphate in the cytosol. 2-acyl-glycerophospho-glycerol acyltransferase (n-C12:0), no gene assigned.
- 2-Acyl-sn-glycero-3-phosphoglycerol (n-C14:1) + ATP + Tetradecenoate (n-C14:1) => AMP + Phosphatidylglycerol (ditetradec-7-enoyl, n-C14:1) + Diphosphate in the cytosol. 2-acyl-glycerophospho-glycerol acyltransferase (n-C14:1), no gene assigned.
- 2-Acyl-sn-glycero-3-phosphoglycerol (n-C16:0) + ATP + Hexadecanoate (n-C16:0) => AMP + Phosphatidylglycerol (dihexadecanoyl, n-C16:0) + Diphosphate in the cytosol. 2-acyl-glycerophospho-glycerol acyltransferase (n-C16:0), no gene assigned.
- 2-Acyl-sn-glycero-3-phosphoglycerol (n-C18:0) + ATP + Octadecanoate (n-C18:0) => AMP + Phosphatidylglycerol (dioctadecanoyl, n-C18:0) + Diphosphate in the cytosol. 2-acyl-glycerophospho-glycerol acyltransferase (n-C18:0), no gene assigned.
- 2-Acyl-sn-glycero-3-phosphoglycerol (n-C18:1) + ATP + Octadecenoate (n-C18:1) => AMP + Phosphatidylglycerol (dioctadec-11-enoyl, n-C18:1) + Diphosphate in the cytosol. 2-acyl-glycerophospho-glycerol acyltransferase (n-C18:1), no gene assigned.
- Sn-Glycero-3-phosphoethanolamine + H2O => Ethanolamine + Glycerol 3-phosphate + H+ in the cytosol. Glycerophosphodiester phosphodiesterase (Glycerophosphoethanolamine) (EC 3.1.4.46), encoded by WP_038232073.1 or WP_038238654.1 or WP_051914866.1 or WP_051915324.1.
- Dodecanoyl-ACP (n-C12:0ACP) + Glycerol 3-phosphate => 1-dodecanoyl-sn-glycerol 3-phosphate + Acyl carrier protein in the cytosol. Glycerol-3-phosphate acyltransferase (C12:0) (EC 2.3.1.15), no gene assigned.
- 1-dodecanoyl-sn-glycerol 3-phosphate + Dodecanoyl-ACP (n-C12:0ACP) => Acyl carrier protein + 1,2-didodecanoyl-sn-glycerol 3-phosphate in the cytosol. 1-tetradecanoyl-sn-glycerol 3-phosphate O-acyltransferase (n-C12:0) (EC 2.3.1.51), encoded by WP_038236914.1 or WP_051915422.1.
- CTP + H+ + 1,2-didodecanoyl-sn-glycerol 3-phosphate => CDP-1,2-didodecanoylglycerol + Diphosphate in the cytosol. CDP-diacylglycerol synthetase (n-C12:0) (EC 2.7.7.41), encoded by WP_038233780.1 or WP_038234940.1.
- CDP-1,2-didodecanoylglycerol + Glycerol 3-phosphate => CMP + H+ + Phosphatidylglycerophosphate (didodecanoyl, n-C12:0) in the cytosol. Phosphatidylglycerol synthase (n-C12:0) (EC 2.7.8.5), no gene assigned.
- CDP-1,2-didodecanoylglycerol + L-Serine => CMP + H+ + Phosphatidylserine (didodecanoyl, n-C12:0) in the cytosol. Phosphatidylserine syntase (n-C12:0) (EC 2.7.8.8), no gene assigned.
- H+ + Phosphatidylserine (didodecanoyl, n-C12:0) => CO2 + Phosphatidylethanolamine (didodecanoyl, n-C12:0) in the cytosol. Phosphatidylserine decarboxylase (n-C12:0) (EC 4.1.1.65), encoded by WP_038234941.1.
- Glycerol 3-phosphate + Myristoyl-ACP (n-C14:0ACP) => 1-tetradecanoyl-sn-glycerol 3-phosphate + Acyl carrier protein in the cytosol. Glycerol-3-phosphate acyltransferase (C14:0) (EC 2.3.1.15), no gene assigned.
- 1-tetradecanoyl-sn-glycerol 3-phosphate + Myristoyl-ACP (n-C14:0ACP) => Acyl carrier protein + 1,2-ditetradecanoyl-sn-glycerol 3-phosphate in the cytosol. 1-tetradecanoyl-sn-glycerol 3-phosphate O-acyltransferase (n-C14:0) (EC 2.3.1.51), encoded by WP_038236914.1 or WP_051915422.1.
- CTP + H+ + 1,2-ditetradecanoyl-sn-glycerol 3-phosphate => CDP-1,2-ditetradecanoylglycerol + Diphosphate in the cytosol. CDP-diacylglycerol synthetase (n-C14:0) (EC 2.7.7.41), encoded by WP_038233780.1 or WP_038234940.1.
- CDP-1,2-ditetradecanoylglycerol + Glycerol 3-phosphate => CMP + H+ + Phosphatidylglycerophosphate (ditetradecanoyl, n-C14:0) in the cytosol. Phosphatidylglycerol synthase (n-C14:0), no gene assigned.
- H2O + Phosphatidylglycerophosphate (ditetradecanoyl, n-C14:0) => Phosphatidylglycerol (ditetradecanoyl, n-C14:0) + Phosphate in the cytosol. Phosphatidylglycerol phosphate phosphatase (n-C14:0), no gene assigned.
- CDP-1,2-ditetradecanoylglycerol + L-Serine => CMP + H+ + Phosphatidylserine (ditetradecanoyl, n-C14:0) in the cytosol. Phosphatidylserine syntase (n-C14:0), no gene assigned.
- H+ + Phosphatidylserine (ditetradecanoyl, n-C14:0) => CO2 + Phosphatidylethanolamine (ditetradecanoyl, n-C14:0) in the cytosol. Phosphatidylserine decarboxylase (n-C14:0), encoded by WP_038234941.1.
- Glycerol 3-phosphate + Cis-tetradec-7-enoyl-[acyl-carrier protein] (n-C14:1) => 1-tetradec-7-enoyl-sn-glycerol 3-phosphate + Acyl carrier protein in the cytosol. Glycerol-3-phosphate acyltransferase (C14:1) (EC 2.3.1.15), no gene assigned.
- 1-tetradec-7-enoyl-sn-glycerol 3-phosphate + Cis-tetradec-7-enoyl-[acyl-carrier protein] (n-C14:1) => Acyl carrier protein + 1,2-ditetradec-7-enoyl-sn-glycerol 3-phosphate in the cytosol. 1-tetradec-7-enoyl-sn-glycerol 3-phosphate O-acyltransferase (n-C14:1) (EC 2.3.1.51), encoded by WP_051915422.1.
- CTP + H+ + 1,2-ditetradec-7-enoyl-sn-glycerol 3-phosphate => CDP-1,2-ditetradec-7-enoylglycerol + Diphosphate in the cytosol. CDP-diacylglycerol synthetase (n-C14:1) (EC 2.7.7.41), encoded by WP_038234940.1.
- CDP-1,2-ditetradec-7-enoylglycerol + Glycerol 3-phosphate => CMP + H+ + Phosphatidylglycerophosphate (ditetradec-7-enoyl, n-C14:1) in the cytosol. Phosphatidylglycerol synthase (n-C14:1), no gene assigned.
- CDP-1,2-ditetradec-7-enoylglycerol + L-Serine => CMP + H+ + Phosphatidylserine (ditetradec-7-enoyl, n-C14:1) in the cytosol. Phosphatidylserine syntase (n-C14:1), no gene assigned.
- H+ + Phosphatidylserine (ditetradec-7-enoyl, n-C14:1) => CO2 + Phosphatidylethanolamine (ditetradec-7-enoyl, n-C14:1) in the cytosol. Phosphatidylserine decarboxylase (n-C14:1), encoded by WP_038234941.1.
- Glycerol 3-phosphate + Palmitoyl-ACP (n-C16:0ACP) => 1-hexadecanoyl-sn-glycerol 3-phosphate + Acyl carrier protein in the cytosol. Glycerol-3-phosphate acyltransferase (C16:0) (EC 2.3.1.15), encoded by WP_038232679.1.
- 1-hexadecanoyl-sn-glycerol 3-phosphate + Palmitoyl-ACP (n-C16:0ACP) => Acyl carrier protein + 1,2-dihexadecanoyl-sn-glycerol 3-phosphate in the cytosol. 1-hexadecanoyl-sn-glycerol 3-phosphate O-acyltransferase (n-C16:0) (EC 2.3.1.51), encoded by WP_038236914.1 or WP_038237076.1 or WP_051915422.1.
- CTP + H+ + 1,2-dihexadecanoyl-sn-glycerol 3-phosphate => CDP-1,2-dihexadecanoylglycerol + Diphosphate in the cytosol. CDP-diacylglycerol synthetase (n-C16:0) (EC 2.7.7.41), encoded by WP_038233780.1 or WP_038234940.1.
- CDP-1,2-dihexadecanoylglycerol + Glycerol 3-phosphate => CMP + H+ + Phosphatidylglycerophosphate (dihexadecanoyl, n-C16:0) in the cytosol. Phosphatidylglycerol synthase (n-C16:0) (EC 2.7.8.5), no gene assigned.
- CDP-1,2-dihexadecanoylglycerol + L-Serine => CMP + H+ + Phosphatidylserine (dihexadecanoyl, n-C16:0) in the cytosol. Phosphatidylserine syntase (n-C16:0) (EC 2.7.8.8), no gene assigned.
- H+ + Phosphatidylserine (dihexadecanoyl, n-C16:0) => CO2 + Phosphatidylethanolamine (dihexadecanoyl, n-C16:0) in the cytosol. Phosphatidylserine decarboxylase (n-C16:0) (EC 4.1.1.65), encoded by WP_038234941.1.
- Glycerol 3-phosphate + Cis-hexadec-9-enoyl-[acyl-carrier protein] (n-C16:1) => 1-hexadec-9-enoyl-sn-glycerol 3-phosphate + Acyl carrier protein in the cytosol. Glycerol-3-phosphate acyltransferase (C16:1) (EC 2.3.1.15), encoded by WP_038232679.1.
- 1-hexadec-9-enoyl-sn-glycerol 3-phosphate + Cis-hexadec-9-enoyl-[acyl-carrier protein] (n-C16:1) => Acyl carrier protein + 1,2-dihexadec-9-enoyl-sn-glycerol 3-phosphate in the cytosol. 1-hexadec-7-enoyl-sn-glycerol 3-phosphate O-acyltransferase (n-C16:1) (EC 2.3.1.51), encoded by WP_038236914.1 or WP_051915422.1.
- CTP + H+ + 1,2-dihexadec-9-enoyl-sn-glycerol 3-phosphate => CDP-1,2-dihexadec-9-enoylglycerol + Diphosphate in the cytosol. CDP-diacylglycerol synthetase (n-C16:1) (EC 2.7.7.41), encoded by WP_038233780.1 or WP_038234940.1.
- CDP-1,2-dihexadec-9-enoylglycerol + Glycerol 3-phosphate => CMP + H+ + Phosphatidylglycerophosphate (dihexadec-9-enoyl, n-C16:1) in the cytosol. Phosphatidylglycerol synthase (n-C16:1) (EC 2.7.8.5), no gene assigned.
- H2O + Phosphatidylglycerophosphate (dihexadec-9-enoyl, n-C16:1) => Phosphatidylglycerol (dihexadec-9-enoyl, n-C16:1) + Phosphate in the cytosol. Phosphatidylglycerol phosphate phosphatase (n-C16:1) (EC 3.1.3.27), no gene assigned.
- CDP-1,2-dihexadec-9-enoylglycerol + L-Serine => CMP + H+ + Phosphatidylserine (dihexadec-9-enoyl, n-C16:1) in the cytosol. Phosphatidylserine syntase (n-C16:1) (EC 2.7.8.8), no gene assigned.
- H+ + Phosphatidylserine (dihexadec-9-enoyl, n-C16:1) => CO2 + Phosphatidylethanolamine (dihexadec-9enoyl, n-C16:1) in the cytosol. Phosphatidylserine decarboxylase (n-C16:1) (EC 4.1.1.65), encoded by WP_038234941.1.
- Glycerol 3-phosphate + Octadecanoyl-ACP (n-C18:0ACP) => 1-octadecanoyl-sn-glycerol 3-phosphate + Acyl carrier protein in the cytosol. Glycerol-3-phosphate acyltransferase (C18:0) (EC 2.3.1.15), encoded by WP_038232679.1.
- 1-octadecanoyl-sn-glycerol 3-phosphate + Octadecanoyl-ACP (n-C18:0ACP) => Acyl carrier protein + 1,2-dioctadecanoyl-sn-glycerol 3-phosphate in the cytosol. 1-octadecanoyl-sn-glycerol 3-phosphate O-acyltransferase (n-C18:0) (EC 2.3.1.51), encoded by WP_038236914.1 or WP_051915422.1.
- CTP + H+ + 1,2-dioctadecanoyl-sn-glycerol 3-phosphate => CDP-1,2-dioctadecanoylglycerol + Diphosphate in the cytosol. CDP-diacylglycerol synthetase (n-C18:0) (EC 2.7.7.41), encoded by WP_038233780.1 or WP_038234940.1.
- CDP-1,2-dioctadecanoylglycerol + Glycerol 3-phosphate => CMP + H+ + Phosphatidylglycerophosphate (dioctadecanoyl, n-C18:0) in the cytosol. Phosphatidylglycerol synthase (n-C18:0) (EC 2.7.8.5), no gene assigned.
- CDP-1,2-dioctadecanoylglycerol + L-Serine => CMP + H+ + Phosphatidylserine (dioctadecanoyl, n-C18:0) in the cytosol. Phosphatidylserine syntase (n-C18:0) (EC 2.7.8.8), no gene assigned.
- H+ + Phosphatidylserine (dioctadecanoyl, n-C18:0) => CO2 + Phosphatidylethanolamine (dioctadecanoyl, n-C18:0) in the cytosol. Phosphatidylserine decarboxylase (n-C18:0) (EC 4.1.1.65), encoded by WP_038234941.1.
- Glycerol 3-phosphate + Cis-octadec-11-enoyl-[acyl-carrier protein] (n-C18:1) => 1-octadec-11-enoyl-sn-glycerol 3-phosphate + Acyl carrier protein in the cytosol. Glycerol-3-phosphate acyltransferase (C18:1) (EC 2.3.1.15), encoded by WP_038232679.1.
- 1-octadec-11-enoyl-sn-glycerol 3-phosphate + Cis-octadec-11-enoyl-[acyl-carrier protein] (n-C18:1) => Acyl carrier protein + 1,2-dioctadec-11-enoyl-sn-glycerol 3-phosphate in the cytosol. 1-octadec-7-enoyl-sn-glycerol 3-phosphate O-acyltransferase (n-C18:1) (EC 2.3.1.51), encoded by WP_038236914.1 or WP_051915422.1.
- CTP + H+ + 1,2-dioctadec-11-enoyl-sn-glycerol 3-phosphate => CDP-1,2-dioctadec-11-enoylglycerol + Diphosphate in the cytosol. CDP-diacylglycerol synthetase (n-C18:1) (EC 2.7.7.41), encoded by WP_038233780.1 or WP_038234940.1.
- CDP-1,2-dioctadec-11-enoylglycerol + Glycerol 3-phosphate => CMP + H+ + Phosphatidylglycerophosphate (dioctadec-11-enoyl, n-C18:1) in the cytosol. Phosphatidylglycerol synthase (n-C18:1) (EC 2.7.8.5), no gene assigned.
- CDP-1,2-dioctadec-11-enoylglycerol + L-Serine => CMP + H+ + Phosphatidylserine (dioctadec-11-enoyl, n-C18:1) in the cytosol. Phosphatidylserine syntase (n-C18:1) (EC 2.7.8.8), no gene assigned.
- H+ + Phosphatidylserine (dioctadec-11-enoyl, n-C18:1) => CO2 + Phosphatidylethanolamine (dioctadec-11-enoyl, n-C18:1) in the cytosol. Phosphatidylserine decarboxylase (n-C18:1) (EC 4.1.1.65), encoded by WP_038234941.1.
- Glycerol 3-phosphate + Nicotinamide adenine dinucleotide <=> Dihydroxyacetone phosphate + H+ + Nicotinamide adenine dinucleotide - reduced in the cytosol. Glycerol-3-phosphate dehydrogenase (NAD) (EC 1.1.1.94), encoded by WP_038236235.1.
- Glycerol 3-phosphate + Menaquinone 7 => Dihydroxyacetone phosphate + Menaquinol 7 in the cytosol. Glycerol 3 phosphate dehydrogenase  menaquinone 7, encoded by WP_038236237.1.
- Glycerophosphoglycerol + H2O => Glycerol + Glycerol 3-phosphate + H+ in the cytosol. Glycerophosphodiester phosphodiesterase (Glycerophosphoglycerol) (EC 3.1.4.46), encoded by WP_038232073.1 or WP_051914866.1 or WP_051915324.1.
- H2O + Phosphatidylglycerophosphate (didodecanoyl, n-C12:0) => Phosphatidylglycerol (didodecanoyl, n-C12:0) + Phosphate in the periplasm. Phosphatidylglycerol phosphate phosphatase (periplasm, n-C14:0) (EC 3.1.3.27), no gene assigned.
- H2O + Phosphatidylglycerol (didodecanoyl, n-C12:0) => 2-Acyl-sn-glycero-3-phosphoglycerol (n-C12:0) + Dodecanoate (n-C12:0) + H+ in the periplasm. Phospholipase A1 (phosphatidylglycerol, n-C12:0) (periplasm), encoded by WP_038234093.1.
- H2O + Phosphatidylglycerol (didodecanoyl, n-C12:0) => 1-Acyl-sn-glycero-3-phosphoglycerol (n-C12:0) + Dodecanoate (n-C12:0) + H+ in the periplasm. Phospholipase A2 (phosphatidylglycerol, n-C12:0) (periplasm), encoded by WP_038234093.1.
- 1-Acyl-sn-glycero-3-phosphoglycerol (n-C12:0) + H2O => Dodecanoate (n-C12:0) + Glycerophosphoglycerol + H+ in the periplasm. Lysophospholipase L1 (2-acylglycerophosphoglycerol, n-C12:0) (periplasm), encoded by WP_038238483.1.
- H2O + Phosphatidylglycerophosphate (ditetradecanoyl, n-C14:0) => Phosphatidylglycerol (ditetradecanoyl, n-C14:0) + Phosphate in the periplasm. Phosphatidylglycerol phosphate phosphatase (periplasm, n-C14:0), no gene assigned.
- H2O + Phosphatidylglycerol (ditetradecanoyl, n-C14:0) => 1-Acyl-sn-glycero-3-phosphoglycerol (n-C14:0) + H+ + Tetradecanoate (n-C14:0) in the periplasm. Phospholipase A2 (phosphatidylglycerol, n-C14:0) (periplasm), encoded by WP_038234093.1.
- 1-Acyl-sn-glycero-3-phosphoglycerol (n-C14:0) + H2O => Glycerophosphoglycerol + H+ + Tetradecanoate (n-C14:0) in the periplasm. Lysophospholipase L1 (2-acylglycerophosphoglycerol, n-C14:0) (periplasm), encoded by WP_038238483.1.
- H2O + Phosphatidylglycerophosphate (ditetradec-7-enoyl, n-C14:1) => Phosphatidylglycerol (ditetradec-7-enoyl, n-C14:1) + Phosphate in the periplasm. Phosphatidylglycerol phosphate phosphatase (periplasm, n-C14:1), no gene assigned.
- H2O + Phosphatidylglycerol (ditetradec-7-enoyl, n-C14:1) => 2-Acyl-sn-glycero-3-phosphoglycerol (n-C14:1) + H+ + Tetradecenoate (n-C14:1) in the periplasm. Phospholipase A1 (phosphatidylglycerol, n-C14:1) (periplasm), encoded by WP_038234093.1.
- H2O + Phosphatidylglycerol (ditetradec-7-enoyl, n-C14:1) => 1-Acyl-sn-glycero-3-phosphoglycerol (n-C14:1) + H+ + Tetradecenoate (n-C14:1) in the periplasm. Phospholipase A2 (phosphatidylglycerol, n-C14:1) (periplasm), encoded by WP_038234093.1.
- 1-Acyl-sn-glycero-3-phosphoglycerol (n-C14:1) + H2O => Glycerophosphoglycerol + H+ + Tetradecenoate (n-C14:1) in the periplasm. Lysophospholipase L1 (2-acylglycerophosphoglycerol, n-C14:1) (periplasm), encoded by WP_038238483.1.
- H2O + Phosphatidylglycerophosphate (dihexadecanoyl, n-C16:0) => Phosphatidylglycerol (dihexadecanoyl, n-C16:0) + Phosphate in the periplasm. Phosphatidylglycerol phosphate phosphatase (periplasm, n-C16:0) (EC 3.1.3.27), no gene assigned.
- H2O + Phosphatidylglycerol (dihexadecanoyl, n-C16:0) => 2-Acyl-sn-glycero-3-phosphoglycerol (n-C16:0) + H+ + Hexadecanoate (n-C16:0) in the periplasm. Phospholipase A1 (phosphatidylglycerol, n-C16:0) (periplasm), encoded by WP_038234093.1.
- H2O + Phosphatidylglycerol (dihexadecanoyl, n-C16:0) => 1-Acyl-sn-glycero-3-phosphoglycerol (n-C16:0) + H+ + Hexadecanoate (n-C16:0) in the periplasm. Phospholipase A2 (phosphatidylglycerol, n-C16:0) (periplasm), encoded by WP_038234093.1.
- 1-Acyl-sn-glycero-3-phosphoglycerol (n-C16:0) + H2O => Glycerophosphoglycerol + H+ + Hexadecanoate (n-C16:0) in the periplasm. Lysophospholipase L1 (2-acylglycerophosphoglycerol, n-C16:0) (periplasm), encoded by WP_038238483.1.
- H2O + Phosphatidylglycerophosphate (dihexadec-9-enoyl, n-C16:1) => Phosphatidylglycerol (dihexadec-9-enoyl, n-C16:1) + Phosphate in the periplasm. Phosphatidylglycerol phosphate phosphatase (periplasm, n-C16:1) (EC 3.1.3.27), no gene assigned.
- H2O + Phosphatidylglycerol (dihexadec-9-enoyl, n-C16:1) => 1-Acyl-sn-glycero-3-phosphoglycerol (n-C16:1) + H+ + Hexadecenoate (n-C16:1) in the periplasm. Phospholipase A2 (phosphatidylglycerol, n-C16:1) (periplasm), encoded by WP_038234093.1.
- 1-Acyl-sn-glycero-3-phosphoglycerol (n-C16:1) + H2O => Glycerophosphoglycerol + H+ + Hexadecenoate (n-C16:1) in the periplasm. Lysophospholipase L1 (2-acylglycerophosphoglycerol, n-C16:1) (periplasm), encoded by WP_038238483.1.
- H2O + Phosphatidylglycerophosphate (dioctadecanoyl, n-C18:0) => Phosphatidylglycerol (dioctadecanoyl, n-C18:0) + Phosphate in the periplasm. Phosphatidylglycerol phosphate phosphatase (periplasm, n-C18:0) (EC 3.1.3.27), no gene assigned.
- H2O + Phosphatidylglycerol (dioctadecanoyl, n-C18:0) => 2-Acyl-sn-glycero-3-phosphoglycerol (n-C18:0) + H+ + Octadecanoate (n-C18:0) in the periplasm. Phospholipase A1 (phosphatidylglycerol, n-C18:0) (periplasm), encoded by WP_038234093.1.
- H2O + Phosphatidylglycerol (dioctadecanoyl, n-C18:0) => 1-Acyl-sn-glycero-3-phosphoglycerol (n-C18:0) + H+ + Octadecanoate (n-C18:0) in the periplasm. Phospholipase A2 (phosphatidylglycerol, n-C18:0) (periplasm), encoded by WP_038234093.1.
- 1-Acyl-sn-glycero-3-phosphoglycerol (n-C18:0) + H2O => Glycerophosphoglycerol + H+ + Octadecanoate (n-C18:0) in the periplasm. Lysophospholipase L1 (2-acylglycerophosphoglycerol, n-C18:0) (periplasm), encoded by WP_038238483.1.
- H2O + Phosphatidylglycerophosphate (dioctadec-11-enoyl, n-C18:1) => Phosphatidylglycerol (dioctadec-11-enoyl, n-C18:1) + Phosphate in the periplasm. Phosphatidylglycerol phosphate phosphatase (periplasm, n-C18:1) (EC 3.1.3.27), no gene assigned.
- H2O + Phosphatidylglycerol (dioctadec-11-enoyl, n-C18:1) => 2-Acyl-sn-glycero-3-phosphoglycerol (n-C18:1) + H+ + Octadecenoate (n-C18:1) in the periplasm. Phospholipase A1 (phosphatidylglycerol, n-C18:1) (periplasm), encoded by WP_038234093.1.
- H2O + Phosphatidylglycerol (dioctadec-11-enoyl, n-C18:1) => 1-Acyl-sn-glycero-3-phosphoglycerol (n-C18:1) + H+ + Octadecenoate (n-C18:1) in the periplasm. Phospholipase A2 (phosphatidylglycerol, n-C18:1) (periplasm), encoded by WP_038234093.1.
- 1-Acyl-sn-glycero-3-phosphoglycerol (n-C18:1) + H2O => Glycerophosphoglycerol + H+ + Octadecenoate (n-C18:1) in the periplasm. Lysophospholipase L1 (2-acylglycerophosphoglycerol, n-C18:1) (periplasm), encoded by WP_038238483.1.
- H2O + 1,2-didodecanoyl-sn-glycerol 3-phosphate => 1-dodecanoyl-sn-glycerol 3-phosphate + Dodecanoate (n-C12:0) + H+ in the periplasm. Phospholipase A2 (phosphatidate, n-C12:0) (periplasm) (EC 3.1.1.4), encoded by WP_038234093.1.
- 1-dodecanoyl-sn-glycerol 3-phosphate + H2O => Dodecanoate (n-C12:0) + Glycerol 3-phosphate + H+ in the periplasm. Lysophospholipase L1 (2-acylglycerophosphotidate, n-C12:0) (periplasm) (EC 3.1.1.5), encoded by WP_038238483.1.
- H2O + 1,2-ditetradecanoyl-sn-glycerol 3-phosphate => 1-tetradecanoyl-sn-glycerol 3-phosphate + H+ + Tetradecanoate (n-C14:0) in the periplasm. Phospholipase A2 (phosphatidate, n-C14:0) (periplasm) (EC 3.1.1.4), encoded by WP_038234093.1.
- 1-tetradecanoyl-sn-glycerol 3-phosphate + H2O => Glycerol 3-phosphate + H+ + Tetradecanoate (n-C14:0) in the periplasm. Lysophospholipase L1 (2-acylglycerophosphotidate, n-C14:0) (periplasm) (EC 3.1.1.5), encoded by WP_038238483.1.
- H2O + 1,2-ditetradec-7-enoyl-sn-glycerol 3-phosphate => 1-tetradec-7-enoyl-sn-glycerol 3-phosphate + H+ + Tetradecenoate (n-C14:1) in the periplasm. Phospholipase A2 (phosphatidate, n-C14:1) (periplasm) (EC 3.1.1.4), encoded by WP_038234093.1.
- 1-tetradec-7-enoyl-sn-glycerol 3-phosphate + H2O => Glycerol 3-phosphate + H+ + Tetradecenoate (n-C14:1) in the periplasm. Lysophospholipase L1 (2-acylglycerophosphotidate, n-C14:1) (periplasm) (EC 3.1.1.5), encoded by WP_038238483.1.
- H2O + 1,2-dihexadecanoyl-sn-glycerol 3-phosphate => 1-hexadecanoyl-sn-glycerol 3-phosphate + H+ + Hexadecanoate (n-C16:0) in the periplasm. Phospholipase A2 (phosphatidate, n-C16:0) (periplasm) (EC 3.1.1.4), encoded by WP_038234093.1.
- 1-hexadecanoyl-sn-glycerol 3-phosphate + H2O => Glycerol 3-phosphate + H+ + Hexadecanoate (n-C16:0) in the periplasm. Lysophospholipase L1 (2-acylglycerophosphotidate, n-C16:0) (periplasm) (EC 3.1.1.5), encoded by WP_038238483.1.
- H2O + 1,2-dihexadec-9-enoyl-sn-glycerol 3-phosphate => 1-hexadec-9-enoyl-sn-glycerol 3-phosphate + H+ + Hexadecenoate (n-C16:1) in the periplasm. Phospholipase A2 (phosphatidate, n-C16:1) (periplasm), encoded by WP_038234093.1.
- 1-hexadec-9-enoyl-sn-glycerol 3-phosphate + H2O => Glycerol 3-phosphate + H+ + Hexadecenoate (n-C16:1) in the periplasm. Lysophospholipase L1 (2-acylglycerophosphotidate, n-C16:1) (periplasm), encoded by WP_038238483.1.
- H2O + 1,2-dioctadecanoyl-sn-glycerol 3-phosphate => 1-octadecanoyl-sn-glycerol 3-phosphate + H+ + Octadecanoate (n-C18:0) in the periplasm. Phospholipase A2 (phosphatidate, n-C18:0) (periplasm) (EC 3.1.1.4), encoded by WP_038234093.1.
- 1-octadecanoyl-sn-glycerol 3-phosphate + H2O => Glycerol 3-phosphate + H+ + Octadecanoate (n-C18:0) in the periplasm. Lysophospholipase L1 (2-acylglycerophosphotidate, n-C18:0) (periplasm) (EC 3.1.1.5), encoded by WP_038238483.1.
- H2O + 1,2-dioctadec-11-enoyl-sn-glycerol 3-phosphate => 1-octadec-11-enoyl-sn-glycerol 3-phosphate + H+ + Octadecenoate (n-C18:1) in the periplasm. Phospholipase A2 (phosphatidate, n-C18:1) (periplasm), encoded by WP_038234093.1.
- 1-octadec-11-enoyl-sn-glycerol 3-phosphate + H2O => Glycerol 3-phosphate + H+ + Octadecenoate (n-C18:1) in the periplasm. Lysophospholipase L1 (2-acylglycerophosphotidate, n-C18:1) (periplasm), encoded by WP_038238483.1.
- H2O + Phosphatidylethanolamine (didodecanoyl, n-C12:0) => 1-Acyl-sn-glycero-3-phosphoethanolamine (n-C12:0) + Dodecanoate (n-C12:0) + H+ in the periplasm. Phospholipase A2 (phosphatidylethanolamine, n-C12:0) (periplasm), encoded by WP_038234093.1.
- 1-Acyl-sn-glycero-3-phosphoethanolamine (n-C12:0) + H2O => Dodecanoate (n-C12:0) + Sn-Glycero-3-phosphoethanolamine + H+ in the periplasm. Lysophospholipase L1 (2-acylglycerophosphoethanolamine, n-C12:0) (periplasm), encoded by WP_038238483.1.
- H2O + Phosphatidylethanolamine (ditetradecanoyl, n-C14:0) => 1-Acyl-sn-glycero-3-phosphoethanolamine (n-C14:0) + H+ + Tetradecanoate (n-C14:0) in the periplasm. Phospholipase A2 (phosphatidylethanolamine, n-C14:0) (periplasm), encoded by WP_038234093.1.
- 1-Acyl-sn-glycero-3-phosphoethanolamine (n-C14:0) + H2O => Sn-Glycero-3-phosphoethanolamine + H+ + Tetradecanoate (n-C14:0) in the periplasm. Lysophospholipase L1 (2-acylglycerophosphoethanolamine, n-C14:0) (periplasm), encoded by WP_038238483.1.
- H2O + Phosphatidylethanolamine (ditetradec-7-enoyl, n-C14:1) => 1-Acyl-sn-glycero-3-phosphoethanolamine (n-C14:1) + H+ + Tetradecenoate (n-C14:1) in the periplasm. Phospholipase A2 (phosphatidylethanolamine, n-C14:1) (periplasm), encoded by WP_038234093.1.
- 1-Acyl-sn-glycero-3-phosphoethanolamine (n-C14:1) + H2O => Sn-Glycero-3-phosphoethanolamine + H+ + Tetradecenoate (n-C14:1) in the periplasm. Lysophospholipase L1 (2-acylglycerophosphoethanolamine, n-C14:1) (periplasm), encoded by WP_038238483.1.
- H2O + Phosphatidylethanolamine (dihexadecanoyl, n-C16:0) => 1-Acyl-sn-glycero-3-phosphoethanolamine (n-C16:0) + H+ + Hexadecanoate (n-C16:0) in the periplasm. Phospholipase A2 (phosphatidylethanolamine, n-C16:0) (periplasm), encoded by WP_038234093.1.
- 1-Acyl-sn-glycero-3-phosphoethanolamine (n-C16:0) + H2O => Sn-Glycero-3-phosphoethanolamine + H+ + Hexadecanoate (n-C16:0) in the periplasm. Lysophospholipase L1 (2-acylglycerophosphoethanolamine, n-C16:0) (periplasm), encoded by WP_038238483.1.
- H2O + Phosphatidylethanolamine (dihexadec-9enoyl, n-C16:1) => 1-Acyl-sn-glycero-3-phosphoethanolamine (n-C16:1) + H+ + Hexadecenoate (n-C16:1) in the periplasm. Phospholipase A2 (phosphatidylethanolamine, n-C16:1) (periplasm), encoded by WP_038234093.1.
- 1-Acyl-sn-glycero-3-phosphoethanolamine (n-C16:1) + H2O => Sn-Glycero-3-phosphoethanolamine + H+ + Hexadecenoate (n-C16:1) in the periplasm. Lysophospholipase L1 (2-acylglycerophosphoethanolamine, n-C16:1) (periplasm), encoded by WP_038238483.1.
- H2O + Phosphatidylethanolamine (dioctadecanoyl, n-C18:0) => 1-Acyl-sn-glycero-3-phosphoethanolamine (n-C18:0) + H+ + Octadecanoate (n-C18:0) in the periplasm. Phospholipase A2 (phosphatidylethanolamine, n-C18:0) (periplasm), encoded by WP_038234093.1.
- 1-Acyl-sn-glycero-3-phosphoethanolamine (n-C18:0) + H2O => Sn-Glycero-3-phosphoethanolamine + H+ + Octadecanoate (n-C18:0) in the periplasm. Lysophospholipase L1 (2-acylglycerophosphoethanolamine, n-C18:0) (periplasm), encoded by WP_038238483.1.
- H2O + Phosphatidylethanolamine (dioctadec-11-enoyl, n-C18:1) => 1-Acyl-sn-glycero-3-phosphoethanolamine (n-C18:1) + H+ + Octadecenoate (n-C18:1) in the periplasm. Phospholipase A2 (phosphatidylethanolamine, n-C18:1) (periplasm), encoded by WP_038234093.1.
- 1-Acyl-sn-glycero-3-phosphoethanolamine (n-C18:1) + H2O => Sn-Glycero-3-phosphoethanolamine + H+ + Octadecenoate (n-C18:1) in the periplasm. Lysophospholipase L1 (2-acylglycerophosphoethanolamine, n-C18:1) (periplasm), encoded by WP_038238483.1.

Genes: WP_038236914.1, WP_051915422.1, WP_038237076.1, WP_038233780.1, WP_038234940.1, WP_038232679.1, WP_038236235.1, WP_038236237.1, WP_038232073.1, WP_038238654.1, WP_051914866.1, WP_051915324.1, WP_038238483.1, WP_038234093.1, WP_038234941.1

Subsystem: Glycerophospholipid metabolism